L-methionine biosynthesis via salvage pathway in Naematelia encephala

Class: Amino-acid biosynthesis. Proteins placed by automatic annotation (unreviewed entries).

Sub-pathway: L-methionine from S-methyl-5-thio-alpha-D-ribose 1-phosphate
Step 1 of 6: S-methyl-5-thioribose-1-phosphate isomerase (EC 5.3.1.23). Genes: MRI1 (BCR39DRAFT_540439, A0A1Y2AVV5)
  5-(methylsulfanyl)-alpha-D-ribose 1-phosphate = 5-(methylsulfanyl)-D-ribulose 1-phosphate [RHEA:19989]
Step 2 of 6: methylthioribulose 1-phosphate dehydratase (EC 4.2.1.109). Genes: MDE1 (BCR39DRAFT_565100, A0A1Y2B4M0)
  5-(methylsulfanyl)-D-ribulose 1-phosphate = 5-methylsulfanyl-2,3-dioxopentyl phosphate + H2O [RHEA:15549]
